Dimethylallyl diphosphate biosynthesis in Vibrio hangzhouensis

Class: Isoprenoid biosynthesis. Proteins placed by automatic annotation (unreviewed entries).

Sub-pathway: dimethylallyl diphosphate from (2E)-4-hydroxy-3-methylbutenyl diphosphate
Step 1 of 1: 4-hydroxy-3-methylbut-2-enyl diphosphate reductase (EC 1.17.7.4). Genes: ispH (SAMN04488244_103135, A0A1H5UGD3)
  dimethylallyl diphosphate + 2 oxidized [2Fe-2S]-[ferredoxin] + H2O = (2E)-4-hydroxy-3-methylbut-2-enyl diphosphate + 2 reduced [2Fe-2S]-[ferredoxin] + 2 H(+) [RHEA:24825]
  isopentenyl diphosphate + 2 oxidized [2Fe-2S]-[ferredoxin] + H2O = (2E)-4-hydroxy-3-methylbut-2-enyl diphosphate + 2 reduced [2Fe-2S]-[ferredoxin] + 2 H(+) [RHEA:24488]

Sub-pathway: dimethylallyl diphosphate from isopentenyl diphosphate
Step 1 of 1: isopentenyl-diphosphate Delta-isomerase (EC 5.3.3.2). Genes: idi (SAMN04488244_101290, A0A1H5S9J7)
  isopentenyl diphosphate = dimethylallyl diphosphate [RHEA:23284]
